Subunit: GPR150
Organism: Homo sapiens

Predicted complexes listed under this subunit:
1. GPR150, C10orf90 [hu.MAP3]